Pathway: Tryptophan metabolism - Pseudomonas psychrophila
KEGG pathway ppsh00380
Organism: Pseudomonas psychrophila (Prokaryotes > Bacteria > other Gammaproteobacteria > Pseudomonas)
The steps and any description are KEGG's general ones. This genome's genes are matched to them by orthology.
Class: Metabolism > Amino acid metabolism

[Reactions]
3-Hydroxyanthranilate => Cinnavalininate. 2 3-Hydroxyanthranilate + 4 Oxygen <=> Cinnavalininate + 2 Superoxide + 2 Hydrogen peroxide + 2 H+ (R02670, EC 1.11.1.6). Catalysed by catalase: katE (G5J76_03950), G5J76_05610, G5J76_06255.
(Indol-3-yl)acetamide => Indole-3-acetate. (Indol-3-yl)acetamide + H2O <=> Indole-3-acetate + Ammonia (R03096, EC 3.5.1.4). Catalysed by amidase: G5J76_13510, G5J76_17875.
2-Oxoadipate => Glutaryl-CoA. 2-Oxoadipate + CoA + NAD+ <=> Glutaryl-CoA + CO2 + NADH + H+ (R01933, EC 1.2.1.-). Catalysed by dihydrolipoyl dehydrogenase: lpdA (G5J76_11135), lpdA (G5J76_18250); 2-oxoglutarate dehydrogenase E2 component (dihydrolipoamide succinyltransferase): odhB (G5J76_11130).
Glutaryl-CoA => Crotonoyl-CoA. Glutaryl-CoA + Electron-transferring flavoprotein <=> Crotonoyl-CoA + Reduced electron-transferring flavoprotein + CO2 (R02488, EC 1.3.8.6). Catalysed by glutaryl-CoA dehydrogenase: G5J76_02540.
Crotonoyl-CoA => (S)-3-Hydroxybutanoyl-CoA. (S)-3-Hydroxybutanoyl-CoA <=> Crotonoyl-CoA + H2O (R03026, EC 4.2.1.17). Catalysed by enoyl-CoA hydratase: G5J76_13550, G5J76_13630; 3-hydroxyacyl-CoA dehydrogenase / enoyl-CoA hydratase / 3-hydroxybutyryl-CoA epimerase / enoyl-CoA isomerase: fadB (G5J76_10410).
(S)-3-Hydroxybutanoyl-CoA => Acetoacetyl-CoA. (S)-3-Hydroxybutanoyl-CoA + NAD+ <=> Acetoacetyl-CoA + NADH + H+ (R01975, EC 1.1.1.35). Catalysed by 3-hydroxyacyl-CoA dehydrogenase / enoyl-CoA hydratase / 3-hydroxybutyryl-CoA epimerase / enoyl-CoA isomerase: fadB.
Acetoacetyl-CoA => Acetyl-CoA. 2 Acetyl-CoA <=> CoA + Acetoacetyl-CoA (R00238, EC 2.3.1.9). Catalysed by acetyl-CoA C-acetyltransferase: G5J76_00145, G5J76_12785, G5J76_13620, G5J76_17035, G5J76_23380.

[Compounds on the reference map, across all species]
Acetyl-CoA; L-Tryptophan; Anthranilate; 2-Oxoadipate; L-Kynurenine; Indolepyruvate; Acetoacetyl-CoA; Tryptamine; Indole; Glutaryl-CoA; 3-Hydroxyanthranilate; Indole-3-acetaldehyde; 5-Hydroxy-L-tryptophan; Serotonin; Crotonoyl-CoA; Indole-3-acetate; Indole-3-ethanol; N-Acetylserotonin; 7,8-Dihydroxykynurenate; (S)-3-Hydroxybutanoyl-CoA; 7,8-Dihydro-7,8-dihydroxykynurenate; 4-(2-Aminophenyl)-2,4-dioxobutanoate; Melatonin; 4-Hydroxy-2-quinolinecarboxylic acid; 2-Aminophenol; 2-Aminophenoxazin-3-one; N-Acetylisatin; 2-Aminomuconate; N-Acetylindoxyl; Xanthurenic acid; (Indol-3-yl)acetamide; L-Formylkynurenine; 2,3-Dihydroxyindole; Indole-3-acetaldehyde oxime; 3-Indoleacetonitrile; 3-Hydroxy-L-kynurenine; (Indol-3-yl)glycolaldehyde; gamma-Oxalocrotonate; 2-Formylaminobenzaldehyde; Quinolinate; 2-Aminomuconate semialdehyde; 2-Amino-3-carboxymuconate semialdehyde; 5-Hydroxyindoleacetaldehyde; 5-Hydroxyindoleacetate; 3-Hydroxykynurenamine; 4,8-Dihydroxyquinoline; 5-Hydroxykynurenamine; 4,6-Dihydroxyquinoline; Cinnavalininate; 5-(3'-Carboxy-3'-oxopropenyl)-4,6-dihydroxypicolinate; Formyl-N-acetyl-5-methoxykynurenamine; 6-Hydroxymelatonin; 3-Methylindolepyruvate; 4-(2-Amino-3-hydroxyphenyl)-2,4-dioxobutanoate; 5-Hydroxyindolepyruvate; Formyl-5-hydroxykynurenamine; 5-Hydroxy-N-formylkynurenine; 5-Hydroxykynurenine; 4-(2-Amino-5-hydroxyphenyl)-2,4-dioxobutanoate; Formylanthranilate; 5-(2'-Formylethyl)-4,6-dihydroxypicolinate; 5-(2'-Carboxyethyl)-4,6-dihydroxypicolinate; 5-(3'-Carboxy-3'-oxopropyl)-4,6-dihydroxypicolinate; Indoxyl; 5-Methoxytryptamine; 5-Methoxyindoleacetate; 6-Hydroxykynurenate; 8-Methoxykynurenate; 3-Methoxyanthranilate; 5-Hydroxyindoleacetylglycine; 3-Methyldioxyindole; 2-Formaminobenzoylacetate; Glucobrassicin; N-Methylserotonin; N-Methyltryptamine; Skatole; Picolinic acid; Indolylmethylthiohydroximate; Indolylmethyl-desulfoglucosinolate; S-(Indolylmethylthiohydroximoyl)-L-cysteine; N-Hydroxyl-tryptamine; (R)-(Indol-3-yl)lactate; 2-Oxoindole-3-acetate; Didemethylasterriquinone D

[Related pathways]
Glycolysis / Gluconeogenesis; Benzoate degradation; Phenylalanine, tyrosine and tryptophan biosynthesis; Aminobenzoate degradation; Nicotinate and nicotinamide metabolism
